N-acetylneuraminate degradation in Corynebacterium haematomassiliense

Class: Amino-sugar metabolism. Proteins placed by automatic annotation (unreviewed entries).

Sub-pathway: D-fructose 6-phosphate from N-acetylneuraminate
Step 5 of 5: glucosamine-6-phosphate deaminase (EC 3.5.99.6). Genes: nagB (H0193_03555, A0A7W2EAC8)
  alpha-D-glucosamine 6-phosphate + H2O = beta-D-fructose 6-phosphate + NH4(+) [RHEA:12172]
